# Amino acid metabolism > biosynthesis > aspartate family > aspartate-derived amino acids > aspartate-semialdehyde dehydrogenase

Organism: Eragrostis curvula
Source: MapMan bin assignment (PLAZA 5.0)

Genes assigned to this bin (2):
- EJB05_04387
- EJB05_04346

Identifier: 4.1.2.2.2
Parent bin: Amino acid metabolism > biosynthesis > aspartate family > aspartate-derived amino acids
